Inorganic Ion Transport and Metabolism in Sulfurimonas hongkongensis AST 10
Subsystem of EMBL GEMs Sulfurimonas hongkongensis AST 10, a genome-scale metabolic model of Sulfurimonas hongkongensis AST 10. It holds 34 reactions and 15 genes.
The model file names no subsystems; reactions are grouped by the subsystem or pathway that their identifiers have in BiGG, VMH, KEGG or MetaCyc, so a group may be only a fragment of its pathway.

1. Arsenate reductase, EC 1.20.4.1
   Arsenate + 2 Reduced glutathione → Arsenite + Oxidized glutathione + H2O  (cytosol)
   Genes: WP_021287910.1

2. Calcium / sodium antiporter (1:1)
   Calcium [cytosol] + Sodium [periplasm] ⇌ Sodium [cytosol] + Calcium [periplasm]
   Genes: WP_021286398.1

3. Chloride transport out via proton antiport (2:1) (periplasm)
   H+ [cytosol] + 2 Chloride [periplasm] → 2 Chloride [cytosol] + H+ [periplasm]

4. Cuprous Oxidase (Cu+1), EC 1.16.3
   4 Cu+ + 4 H+ + O2 → 4 Cu2+ + 2 H2O  (periplasm)
   Genes: WP_021288522.1

5. Copper transport in via permease (no H+)
   Cu2+ [periplasm] → Cu2+ [cytosol]
   Genes: WP_021286821.1

6. Fe-enterobactin transport via ABC system (periplasm), EC 3.6.3.34
   ATP [cytosol] + H2O [cytosol] + Fe-enterobactin [periplasm] → ADP [cytosol] + Fe-enterobactin [cytosol] + H+ [cytosol] + Phosphate [cytosol]

7. Fe-enterobactin reduction (Fe(III)-unloading)
   FADH2 + 2 Fe-enterobactin → 2 Enterochelin + FAD + 2 Fe2+ + 2 H+  (cytosol)

8. Iron (Fe+2) transport out via proton antiport (periplasm)
   Fe2+ [cytosol] + H+ [periplasm] → H+ [cytosol] + Fe2+ [periplasm]
   Genes: WP_021288127.1

9. Iron (II) transport via ABC system (periplasm)
   ATP [cytosol] + H2O [cytosol] + Fe2+ [periplasm] → ADP [cytosol] + Fe2+ [cytosol] + H+ [cytosol] + Phosphate [cytosol]
   Genes: WP_021286723.1

10. Iron (+2) transport in via permease (no H+)
   Fe2+ [periplasm] → Fe2+ [cytosol]
   Genes: WP_021286821.1

11. Ferroxidase, EC 1.16.3.1
   4 Fe2+ + 4 H+ + O2 → 4 Fe3+ + 2 H2O  (periplasm)
   Genes: WP_021288522.1

12. Enterochelin transport (secretion periplasm)
   Enterochelin [periplasm] + H+ [periplasm] → H+ [cytosol] + Enterochelin [extracellular space]
   Genes: WP_021288492.1

13. Magnesium (Mg+2) ABC transporter (ubtake, periplasm), EC 3.6.3.2
   ATP [cytosol] + H2O [cytosol] + Magnesium [periplasm] → ADP [cytosol] + H+ [cytosol] + Magnesium [cytosol] + Phosphate [cytosol]
   Genes: WP_021287901.1

14. Molybdate transport via ABC system (periplasm), EC 3.6.3.29
   ATP [cytosol] + H2O [cytosol] + Molybdate [periplasm] → ADP [cytosol] + H+ [cytosol] + Molybdate [cytosol] + Phosphate [cytosol]

15. Sodium transport out via proton antiport (cytoplasm to periplasm)
   Sodium [cytosol] + H+ [periplasm] → H+ [cytosol] + Sodium [periplasm]
   Genes: WP_031347832.1

16. Ammonia reversible transport (periplasm)
   Ammonium [periplasm] ⇌ Ammonium [cytosol]
   Genes: none (spontaneous)

17. Nickle (Ni+2) transport out via proton antiport (periplasm)
   Nickel [cytosol] + H+ [periplasm] → H+ [cytosol] + Nickel [periplasm]
   Genes: WP_021288127.1

18. O2 transport via diffusion (periplasm)
   O2 [periplasm] ⇌ O2 [cytosol]
   Genes: none (spontaneous)

19. Salmochelin S4 Fe III transport via ABC system periplasm
   ATP [cytosol] + H2O [cytosol] + Salmochelin-S4-Fe-III [periplasm] → ADP [cytosol] + H+ [cytosol] + Phosphate [cytosol] + Salmochelin-S4-Fe-III [cytosol]

20. Salmochelin S4 Fe III reduction Fe III unloading
   FADH2 + 2 Salmochelin-S4-Fe-III → FAD + 2 Fe2+ + 2 H+ + 2 Salmochelin-S4  (cytosol)

21. Salmochelin S4 transport secretion periplasm
   H+ [periplasm] + Salmochelin-S4 [periplasm] → H+ [cytosol] + Salmochelin-S4 [extracellular space]

22. Sulfate transport via ABC system (periplasm), EC 3.6.3.25
   ATP [cytosol] + H2O [cytosol] + Sulfate [periplasm] → ADP [cytosol] + H+ [cytosol] + Phosphate [cytosol] + Sulfate [cytosol]

23. Cadmium (Cd+2) transport out via proton antiport (periplasm)
   Cadmium [cytosol] + H+ [periplasm] → H+ [cytosol] + Cadmium [periplasm]
   Genes: WP_021288127.1

24. Cadmium (+2) transport in via permease (no H+)
   Cadmium [periplasm] → Cadmium [cytosol]
   Genes: WP_021286821.1

25. Cobalt (Co+2) transport out via proton antiport (periplasm)
   Co2+ [cytosol] + H+ [periplasm] → H+ [cytosol] + Co2+ [periplasm]
   Genes: WP_021288127.1

26. Cobalt transport in via permease (no H+)
   Co2+ [periplasm] → Co2+ [cytosol]
   Genes: WP_021286821.1

27. Potassium transport in via proton symport (periplasm)
   H+ [periplasm] + Potassium [periplasm] → H+ [cytosol] + Potassium [cytosol]
   Genes: WP_040765794.1 or WP_040765923.1

28. Potassium transport out via proton antiport (periplasm)
   Potassium [cytosol] + H+ [periplasm] → H+ [cytosol] + Potassium [periplasm]
   Genes: WP_021286824.1

29. Manganese (Mn+2) transport out via proton antiport (periplasm)
   Mn2+ [cytosol] + H+ [periplasm] → H+ [cytosol] + Mn2+ [periplasm]
   Genes: WP_021288127.1

30. Manganese transport in via permease (no H+)
   Mn2+ [periplasm] → Mn2+ [cytosol]
   Genes: WP_021286821.1

31. Manganese Mn2 transport via ABC system periplasm, EC 3.6.3.35
   ATP [cytosol] + H2O [cytosol] + Mn2+ [periplasm] → ADP [cytosol] + H+ [cytosol] + Mn2+ [cytosol] + Phosphate [cytosol]
   Genes: WP_021286829.1 and WP_021286830.1 and WP_031347837.1

32. Zinc (Zn+2) transport out via proton antiport (periplasm)
   Zinc [cytosol] + H+ [periplasm] → H+ [cytosol] + Zinc [periplasm]
   Genes: WP_021288127.1

33. Zinc transport in via permease (no H+)
   Zinc [periplasm] → Zinc [cytosol]
   Genes: WP_021286821.1

34. Zinc (Zn+2) transport via ABC system (periplasm), EC 3.6.3.5
   ATP [cytosol] + H2O [cytosol] + Zinc [periplasm] → ADP [cytosol] + H+ [cytosol] + Phosphate [cytosol] + Zinc [cytosol]
   Genes: WP_021286829.1 and WP_021286830.1 and WP_031347837.1